Pathway: Arginine and proline metabolism - Corynebacterium tuberculostearicum
KEGG pathway ctub00330
Organism: Corynebacterium tuberculostearicum (Prokaryotes > Bacteria > Actinomycetota > Corynebacterium)
Derived from the reference map by orthology, which does not show that the pathway is active here.
Class: Metabolism > Amino acid metabolism

Proline biosynthesis, glutamate => proline (module M00015, complete in this genome)
Step 1: L-Glutamate => L-Glutamyl 5-phosphate. ATP + L-Glutamate <=> ADP + L-Glutamyl 5-phosphate (R00239, EC 2.7.2.11). Catalysed by glutamate 5-kinase: I6I74_02535.
Step 2: L-Glutamyl 5-phosphate => L-Glutamate 5-semialdehyde. L-Glutamate 5-semialdehyde + Orthophosphate + NADP+ <=> L-Glutamyl 5-phosphate + NADPH + H+ (R03313, EC 1.2.1.41). Catalysed by glutamate-5-semialdehyde dehydrogenase: I6I74_02520.
Step 3: L-Glutamate 5-semialdehyde <=> (S)-1-Pyrroline-5-carboxylate. L-Glutamate 5-semialdehyde <=> (S)-1-Pyrroline-5-carboxylate + H2O (R03314). Non-enzymatic.
Step 4: (S)-1-Pyrroline-5-carboxylate <=> L-Proline. L-Proline + NADP+ <=> (S)-1-Pyrroline-5-carboxylate + NADPH + H+ (R01251, EC 1.5.1.2). Catalysed by pyrroline-5-carboxylate reductase: proC (I6I74_06610).

Proline degradation, proline => glutamate (module M00970, complete in this genome)
Step 1: L-Proline => (S)-1-Pyrroline-5-carboxylate. L-Proline + Quinone <=> (S)-1-Pyrroline-5-carboxylate + Hydroquinone (R01253, EC 1.5.5.2). Catalysed by RHH-type transcriptional regulator, proline utilization regulon repressor / proline dehydrogenase / delta 1-pyrroline-5-carboxylate dehydrogenase: I6I74_04150.
Step 2: (S)-1-Pyrroline-5-carboxylate <=> L-Glutamate 5-semialdehyde. L-Glutamate 5-semialdehyde <=> (S)-1-Pyrroline-5-carboxylate + H2O (R03314). Non-enzymatic.
Step 3: L-Glutamate 5-semialdehyde => L-Glutamate. L-Glutamate 5-semialdehyde + NADP+ + H2O <=> L-Glutamate + NADPH + H+ (R13148, EC 1.2.1.88). Catalysed by RHH-type transcriptional regulator, proline utilization regulon repressor / proline dehydrogenase / delta 1-pyrroline-5-carboxylate dehydrogenase: I6I74_04150.

Further reactions
(S)-1-Pyrroline-5-carboxylate <=> L-Proline. L-Proline + NAD+ <=> (S)-1-Pyrroline-5-carboxylate + NADH + H+ (R01248, EC 1.5.1.2). Catalysed by pyrroline-5-carboxylate reductase: proC.
4-Guanidinobutanamide => 4-Guanidinobutanoate. 4-Guanidinobutanamide + H2O <=> 4-Guanidinobutanoate + Ammonia (R03180, EC 3.5.1.4). Catalysed by amidase: I6I74_04545.
L-Glutamate 5-semialdehyde => L-Glutamate. L-Glutamate 5-semialdehyde + NAD+ + H2O <=> L-Glutamate + NADH + H+ (R00245, EC 1.2.1.88). Catalysed by RHH-type transcriptional regulator, proline utilization regulon repressor / proline dehydrogenase / delta 1-pyrroline-5-carboxylate dehydrogenase: I6I74_04150.
(S)-1-Pyrroline-5-carboxylate => L-Glutamate. (S)-1-Pyrroline-5-carboxylate + NAD+ + 2 H2O <=> L-Glutamate + NADH + H+ (R00707, EC 1.2.1.88). Catalysed by RHH-type transcriptional regulator, proline utilization regulon repressor / proline dehydrogenase / delta 1-pyrroline-5-carboxylate dehydrogenase: I6I74_04150.
L-1-Pyrroline-3-hydroxy-5-carboxylate => Hydroxyproline. Hydroxyproline + NAD+ <=> L-1-Pyrroline-3-hydroxy-5-carboxylate + NADH + H+ (R03291, EC 1.5.1.2). Catalysed by pyrroline-5-carboxylate reductase: proC.
L-1-Pyrroline-3-hydroxy-5-carboxylate => Hydroxyproline. Hydroxyproline + NADP+ <=> L-1-Pyrroline-3-hydroxy-5-carboxylate + NADPH + H+ (R03293, EC 1.5.1.2). Catalysed by pyrroline-5-carboxylate reductase: proC.
L-4-Hydroxyglutamate semialdehyde => L-erythro-4-Hydroxyglutamate. L-erythro-4-Hydroxyglutamate + NADH + H+ <=> L-4-Hydroxyglutamate semialdehyde + NAD+ + H2O (R05051, EC 1.2.1.88). Catalysed by RHH-type transcriptional regulator, proline utilization regulon repressor / proline dehydrogenase / delta 1-pyrroline-5-carboxylate dehydrogenase: I6I74_04150.
L-1-Pyrroline-3-hydroxy-5-carboxylate => L-erythro-4-Hydroxyglutamate. L-1-Pyrroline-3-hydroxy-5-carboxylate + NAD+ + 2 H2O <=> L-erythro-4-Hydroxyglutamate + NADH + H+ (R04444, EC 1.2.1.88). Catalysed by RHH-type transcriptional regulator, proline utilization regulon repressor / proline dehydrogenase / delta 1-pyrroline-5-carboxylate dehydrogenase: I6I74_04150.
L-1-Pyrroline-3-hydroxy-5-carboxylate => L-erythro-4-Hydroxyglutamate. L-1-Pyrroline-3-hydroxy-5-carboxylate + NADP+ + 2 H2O <=> L-erythro-4-Hydroxyglutamate + NADPH + H+ (R04445, EC 1.2.1.88). Catalysed by RHH-type transcriptional regulator, proline utilization regulon repressor / proline dehydrogenase / delta 1-pyrroline-5-carboxylate dehydrogenase: I6I74_04150.
L-Ornithine <=> L-Proline. L-Ornithine <=> L-Proline + Ammonia (R00671, EC 4.3.1.12). Catalysed by ornithine cyclodeaminase: I6I74_10695.

Modules complete in this genome
Proline biosynthesis, glutamate => proline (M00015)
Proline degradation, proline => glutamate (M00970)
